IMP biosynthesis via de novo pathway in Solitalea longa

Class: Purine metabolism. Proteins placed by automatic annotation (unreviewed entries).

Sub-pathway: IMP from 5-formamido-1-(5-phospho-D-ribosyl)imidazole-4-carboxamide
Step 1 of 1: IMP cyclohydrolase (EC 3.5.4.10); phosphoribosylaminoimidazolecarboxamide formyltransferase (EC 2.1.2.3). Genes: purH (C3K47_03635, A0A2S5A7D0)
  IMP + H2O = 5-formamido-1-(5-phospho-D-ribosyl)imidazole-4-carboxamide [RHEA:18445]
  (6R)-10-formyltetrahydrofolate + 5-amino-1-(5-phospho-beta-D-ribosyl)imidazole-4-carboxamide = 5-formamido-1-(5-phospho-D-ribosyl)imidazole-4-carboxamide + (6S)-5,6,7,8-tetrahydrofolate [RHEA:22192]

Sub-pathway: N(1)-(5-phospho-D-ribosyl)glycinamide from 5-phospho-alpha-D-ribose 1-diphosphate
Step 2 of 2: phosphoribosylamine--glycine ligase (EC 6.3.4.13). Genes: purD (C3K47_00950, A0A2S5AA27)
  5-phospho-beta-D-ribosylamine + glycine + ATP = N(1)-(5-phospho-beta-D-ribosyl)glycinamide + ADP + phosphate + H(+) [RHEA:17453]

Sub-pathway: N(2)-formyl-N(1)-(5-phospho-D-ribosyl)glycinamide from N(1)-(5-phospho-D-ribosyl)glycinamide (10-formyl THF route)
Step 1 of 1: phosphoribosylglycinamide formyltransferase 1 (EC 2.1.2.2). Genes: purN (C3K47_03630, A0A2S5A8B5)
  N(1)-(5-phospho-beta-D-ribosyl)glycinamide + (6R)-10-formyltetrahydrofolate = N(2)-formyl-N(1)-(5-phospho-beta-D-ribosyl)glycinamide + (6S)-5,6,7,8-tetrahydrofolate + H(+) [RHEA:15053]

Sub-pathway: 5-amino-1-(5-phospho-D-ribosyl)imidazole from N(2)-formyl-N(1)-(5-phospho-D-ribosyl)glycinamide
Step 1 of 2: phosphoribosylformylglycinamidine synthase (EC 6.3.5.3). Genes: purS (C3K47_12640, A0A2S5A0B9), purL (C3K47_10650, A0A2S5A0U3)
  N(2)-formyl-N(1)-(5-phospho-beta-D-ribosyl)glycinamide + L-glutamine + ATP + H2O = 2-formamido-N(1)-(5-O-phospho-beta-D-ribosyl)acetamidine + L-glutamate + ADP + phosphate + H(+) [RHEA:17129]
Step 1 of 2: phosphoribosylformylglycinamidine synthase (EC 6.3.5.3); glutaminase (EC 3.5.1.2). Genes: purQ (C3K47_01690, A0A2S5AA34)
  N(2)-formyl-N(1)-(5-phospho-beta-D-ribosyl)glycinamide + L-glutamine + ATP + H2O = 2-formamido-N(1)-(5-O-phospho-beta-D-ribosyl)acetamidine + L-glutamate + ADP + phosphate + H(+) [RHEA:17129]
  L-glutamine + H2O = L-glutamate + NH4(+) [RHEA:15889]
Step 2 of 2: phosphoribosylformylglycinamidine cyclo-ligase (EC 6.3.3.1). Genes: C3K47_06080 (A0A2S5A421)
  2-formamido-N(1)-(5-O-phospho-beta-D-ribosyl)acetamidine + ATP = 5-amino-1-(5-phospho-beta-D-ribosyl)imidazole + ADP + phosphate + H(+) [RHEA:23032]

Sub-pathway: 5-amino-1-(5-phospho-D-ribosyl)imidazole-4-carboxylate from 5-amino-1-(5-phospho-D-ribosyl)imidazole (N5-CAIR route)
Step 1 of 2: 5-(carboxyamino)imidazole ribonucleotide synthase (EC 6.3.4.18). Genes: purK (C3K47_06895, A0A2S5A4M9)
  5-amino-1-(5-phospho-beta-D-ribosyl)imidazole + hydrogencarbonate + ATP = 5-carboxyamino-1-(5-phospho-D-ribosyl)imidazole + ADP + phosphate + 2 H(+) [RHEA:19317]
Step 2 of 2: 5-(carboxyamino)imidazole ribonucleotide mutase (EC 5.4.99.18). Genes: purE (C3K47_06890, A0A2S5A5V5)
  5-carboxyamino-1-(5-phospho-D-ribosyl)imidazole + H(+) = 5-amino-1-(5-phospho-D-ribosyl)imidazole-4-carboxylate [RHEA:13193]

Sub-pathway: 5-amino-1-(5-phospho-D-ribosyl)imidazole-4-carboxamide from 5-amino-1-(5-phospho-D-ribosyl)imidazole-4-carboxylate
Step 1 of 2: phosphoribosylaminoimidazolesuccinocarboxamide synthase (EC 6.3.2.6). Genes: purC (C3K47_06375, A0A2S5A4C8)
  5-amino-1-(5-phospho-D-ribosyl)imidazole-4-carboxylate + L-aspartate + ATP = (2S)-2-[5-amino-1-(5-phospho-beta-D-ribosyl)imidazole-4-carboxamido]succinate + ADP + phosphate + 2 H(+) [RHEA:22628]
Step 2 of 2: adenylosuccinate lyase (EC 4.3.2.2). Genes: C3K47_11565 (A0A2S5A1B2)
  (2S)-2-[5-amino-1-(5-phospho-beta-D-ribosyl)imidazole-4-carboxamido]succinate = 5-amino-1-(5-phospho-beta-D-ribosyl)imidazole-4-carboxamide + fumarate [RHEA:23920]
  N(6)-(1,2-dicarboxyethyl)-AMP = fumarate + AMP [RHEA:16853]

Sub-pathway: formate from 10-formyl-5,6,7,8-tetrahydrofolate
Step 1 of 1: formyltetrahydrofolate deformylase (EC 3.5.1.10). Genes: purU (C3K47_17455, A0A2S4ZYV1)
  (6R)-10-formyltetrahydrofolate + H2O = (6S)-5,6,7,8-tetrahydrofolate + formate + H(+) [RHEA:19833]
